Organism: Glycine max
Source: MapMan bin assignment (PLAZA 5.0)

Genes assigned to this bin (2):
- LOC100526864 (SAGA-associated factor 29 homolog A)
- LOC100807100 (SAGA-associated factor 29 homolog B)

MapMan bin: RNA biosynthesis > RNA polymerase II-dependent transcription > transcription co-activation > SAGA complex > HAT histone acetyltransferase module > component SGF29
Identifier: 15.3.4.3.1.4
Parent bin: RNA biosynthesis > RNA polymerase II-dependent transcription > transcription co-activation > SAGA complex > HAT histone acetyltransferase module
